Cellular respiration > oxidative phosphorylation > NADH dehydrogenase complex > non-core modules > component NduFS5
Triticum dicoccoides, MapMan bin assignment (PLAZA 5.0)

Identifier: 2.4.1.4.4
Parent bin: Cellular respiration > oxidative phosphorylation > NADH dehydrogenase complex > non-core modules

Genes assigned to this bin (2):
- TRIDC7AG036340
- TRIDC7BG027650
